Organism: Sequoiadendron giganteum
Source: MapMan bin assignment (PLAZA 5.0)

Genes assigned to this bin (2):
- SEGI_37067
- SEGI_22333

MapMan bin: Nutrient uptake > metal homeostasis > iron > iron storage > non-haem ferritin
Identifier: 25.4.2.4.1
Parent bin: Nutrient uptake > metal homeostasis > iron > iron storage
